Protein modification > glycosylation > N-linked glycosylation > dolichol-phosphate-linked oligosaccharide precursor assembly > alpha-1,3-glucosyltransferase (ALG6)
Saccharum spontaneum, MapMan bin assignment (PLAZA 5.0)

Identifier: 18.1.1.4.9
Parent bin: Protein modification > glycosylation > N-linked glycosylation > dolichol-phosphate-linked oligosaccharide precursor assembly

Genes assigned to this bin (2):
- Sspon.01G0008760-1A
- Sspon.01G0008760-3D
